A KEGG organism pathway
Organism: Chaetura pelagica (chimney swift) (Eukaryotes > Animals > Birds > other Neoaves)
Genes are placed on KEGG's reference pathway by orthology. The organism may not use every step.

[Reaction sequence 1 (genes listed for only part of it)]
1) D-Glucose 1-phosphate => UDP-glucose. UTP + D-Glucose 1-phosphate <=> Diphosphate + UDP-glucose (R00289, EC 2.7.7.9). Catalysed by UTP--glucose-1-phosphate uridylyltransferase: UGP2 (104385041).
2) UDP-glucose => Amylose. UDP-glucose + Amylose <=> UDP + Amylose (R00292, EC 2.4.1.11). Catalysed by glycogen synthase: GYS2 (104386767); glycogenin: GYG2 (104391825), GYG1 (104395058).
3) From the substrate of step 1: D-Glucose 1-phosphate => ADP-glucose. Reaction R00948. No gene is listed for this step.
4) ADP-glucose => Amylose. Reaction R02421. No gene is listed for this step.
5) Amylose <=> Starch (R02110, EC 2.4.1.18). Catalysed by 1,4-alpha-glucan branching enzyme: GBE1 (104392392).

[Reaction sequence 2]
1) Starch => D-Glucose 1-phosphate. Starch + Orthophosphate <=> Amylose + D-Glucose 1-phosphate (R02111, EC 2.4.1.1). Catalysed by glycogen phosphorylase: PYGB (104388675), PYGL (104394455); glycogen debranching enzyme: AGL (104396875).
2) D-Glucose 1-phosphate <=> D-Glucose 6-phosphate (R08639, EC 5.4.2.2). Catalysed by phosphoglucomutase: PGM1 (104397945).

[Further reactions]
- D-Glucose => D-Glucose 6-phosphate. ATP + D-Glucose <=> ADP + D-Glucose 6-phosphate (R00299, EC 2.7.1.1, 2.7.1.2). Catalysed by hexokinase: HKDC1 (104386284), HK1 (104386305), HK2 (104390242), HK3 (104392672); glucokinase: GCK (104391564).
- D-Glucose 6-phosphate => D-Glucose. D-Glucose 6-phosphate + H2O <=> D-Glucose + Orthophosphate (R00303, EC 3.1.3.9). Catalysed by glucose-6-phosphatase: G6PC1 (104385646), G6PC3 (104385861), G6PC2 (104387371).
- D-Glucose 6-phosphate <=> D-Fructose 6-phosphate (R00771, EC 5.3.1.9). Catalysed by glucose-6-phosphate isomerase: GPI (104396390).
- D-Glucose 1-phosphate => alpha-D-Glucose 1,6-bisphosphate. 3-Phospho-D-glyceroyl phosphate + D-Glucose 1-phosphate <=> 3-Phospho-D-glycerate + alpha-D-Glucose 1,6-bisphosphate (R01660, EC 2.7.1.106). Catalysed by glucose-1,6-bisphosphate synthase: PGM2L1 (104394915).
- Cellobiose => D-Glucose. Cellobiose + H2O <=> 2 D-Glucose (R00306, EC 3.2.1.21). Catalysed by beta-glucosidase: 104388524; beta-glucosidase: 104397350.
- Cellodextrin => Cellobiose + D-Glucose. Cellodextrin + (n-2) H2O <=> (n-2) D-Glucose + Cellobiose (R02887, EC 3.2.1.21). Catalysed by beta-glucosidase: 104388524; beta-glucosidase: 104397350.
- Starch => D-Glucose. Starch + H2O <=> D-Glucose + Starch (R01790, EC 3.2.1.3). Catalysed by maltase-glucoamylase: 104386435, 104389475.
- Starch <=> Dextrin + Maltose (R02112, EC 3.2.1.1). Catalysed by alpha-amylase: 104396774, 104396775.
- Maltose => D-Glucose. Maltose + H2O <=> 2 D-Glucose (R00028, EC 3.2.1.20). Catalysed by alpha-glucosidase: 104387990; maltase-glucoamylase: 104386435, 104389475; lysosomal alpha-glucosidase: 104393751, GAA (104398540); neutral alpha-glucosidase C: GANC (104389011).
- Dextrin => D-Glucose. Dextrin + H2O <=> D-Glucose + Dextrin (R01791, EC 3.2.1.3). Catalysed by maltase-glucoamylase: 104386435, 104389475.
- Maltodextrin => Maltose. Maltodextrin + H2O <=> Maltose (R11262, EC 3.2.1.1). Catalysed by alpha-amylase: 104396774, 104396775.
- UDP-glucose => D-Glucose 1-phosphate. UDP-glucose + H2O <=> UMP + D-Glucose 1-phosphate (R00287, EC 3.6.1.9). Catalysed by ectonucleotide pyrophosphatase/phosphodiesterase family member 1/3: ENPP3 (104390122), ENPP1 (104390123).
- Sucrose => D-Glucose + D-Fructose. Sucrose + H2O <=> D-Fructose + D-Glucose (R00801, EC 3.2.1.20). Catalysed by alpha-glucosidase: 104387990; maltase-glucoamylase: 104386435, 104389475; lysosomal alpha-glucosidase: 104393751, GAA; neutral alpha-glucosidase C: GANC.
- D-Fructose => D-Fructose 6-phosphate. ATP + D-Fructose <=> ADP + D-Fructose 6-phosphate (R00760, EC 2.7.1.1). Catalysed by hexokinase: HKDC1, HK1, HK2, HK3.
- beta-D-Glucoside => D-Glucose. beta-D-Glucoside + H2O <=> D-Glucose + ROH (R03527, EC 3.2.1.21). Catalysed by beta-glucosidase: 104388524; beta-glucosidase: 104397350.

[Other genes on the map]
- PGM2 (104396293): phosphoglucomutase-2 [K15779; EC 5.4.2.2, 5.4.2.7]

[Compounds on the reference map, across all species]
UDP-glucose; D-Glucose; D-Fructose 6-phosphate; Sucrose; D-Glucose 6-phosphate; D-Fructose; D-Glucose 1-phosphate; Cellobiose; Maltose; Isomaltose; Starch; Dextran; GDP-glucose; ADP-glucose; CDP-glucose; beta-D-Glucose 1-phosphate; alpha,alpha'-Trehalose 6-phosphate; Amylose; Dextrin; Cellulose; beta-D-Glucoside; 1,3-beta-D-Glucan; Cyclomaltodextrin; alpha,alpha-Trehalose; alpha-D-Glucose 1,6-bisphosphate; Levanbiose; Cellodextrin; Maltodextrin; Sucrose 6'-phosphate; Maltose 6'-phosphate; (2,1-beta-D-Fructosyl)n; 6-Phospho-beta-D-glucosyl-(1,4)-D-glucose; 3-Ketosucrose; Levan; 1-alpha-D-[(1->4)-alpha-D-Glucosyl](n-1)-alpha-D-glucopyranoside; Sucrose 6-phosphate; alpha-Maltose 1-phosphate

This pathway is Starch and sucrose metabolism - Chaetura pelagica (chimney swift).
KEGG pathway cpea00500
Class: Metabolism > Carbohydrate metabolism

[Modules complete in this genome]
- Glycogen degradation, glycogen => glucose-6P (M00855)
- Glycogen biosynthesis, glucose-1P => glycogen/starch (M00854)

[Related pathways]
- Glycolysis / Gluconeogenesis; Amino sugar and nucleotide sugar metabolism
